One subsystem of EMBL GEMs Crocinitomix catalasitica ATCC 23190, a genome-scale metabolic model of Crocinitomix catalasitica ATCC 23190: 6 reactions and 5 genes.
The model file names no subsystems; reactions are grouped by the subsystem or pathway that their identifiers have in BiGG, VMH, KEGG or MetaCyc, so a group may be only a fragment of its pathway.

- ATP + Deamino-NAD+ + L-Glutamine + H2O → AMP + L-Glutamate + H+ + NAD+ + Diphosphate in the cytosol. Nicotinate-mononucleotide adenylyltransferase (EC 6.3.5.1), encoded by WP_027418023.1 or WP_072032234.1.
- H2O + NMN → Phosphate + N Ribosylnicotinamide C11H15N2O5 in the cytosol. Nicotinamide ribonucleotide phosphohydrolase (EC 3.1.3.5), encoded by WP_027421262.1.
- Phosphate + N Ribosylnicotinamide C11H15N2O5 ⇌ H+ + Nicotinamide + Alpha-D-Ribose 1-phosphate in the cytosol. Purine nucleoside phosphorylase (EC 2.4.2.1), encoded by WP_027421223.1 or WP_035842218.1.
- H+ + Nicotinate + Alpha-D-Ribose 1-phosphate → Phosphate + Nicotinate D-ribonucleoside in the cytosol. Nucleotide phosphatase (EC 2.4.2.1), encoded by WP_035842218.1.
- ATP + Nicotinate D-ribonucleoside → ADP + H+ + Nicotinate D-ribonucleotide in the cytosol. Nicotinate D-ribonucleotide synthase (ATP) (EC 2.7.1.173), no gene assigned.
- H2O + Nicotinate D-ribonucleotide → Phosphate + Nicotinate D-ribonucleoside in the cytosol. 5'-nucleotidase (EC 3.1.3.5), encoded by WP_027421262.1.

Genes: WP_027418023.1, WP_072032234.1, WP_027421262.1, WP_035842218.1, WP_027421223.1

Subsystem: NAD Metabolism